Protein lipoylation via exogenous pathway in Salegentibacter flavus

Class: Protein modification. Proteins placed by automatic annotation (unreviewed entries).

Sub-pathway: protein N(6)-(lipoyl)lysine from lipoate
Step 1 of 2: lipoate--protein ligase (EC 6.3.1.20). Genes: SAMN05660413_02773 (A0A1I5CAE9)
  L-lysyl-[lipoyl-carrier protein] + (R)-lipoate + ATP = N(6)-[(R)-lipoyl]-L-lysyl-[lipoyl-carrier protein] + AMP + diphosphate + H(+) [RHEA:49288]
